Fatty acid biosynthesis in Gandjariella thermophila

Class: Lipid metabolism. Proteins placed by automatic annotation (unreviewed entries).

Member: beta-ketoacyl-[acyl-carrier-protein] synthase III (EC 2.3.1.180). Genes: fabH (GTS_20700, A0A4D4J903)
  malonyl-[ACP] + acetyl-CoA + H(+) = 3-oxobutanoyl-[ACP] + CO2 + CoA [RHEA:12080]
Member: beta-ketoacyl-[acyl-carrier-protein] synthase I (EC 2.3.1.41); beta-ketoacyl-[acyl-carrier-protein] synthase II (EC 2.3.1.179). Genes: fabF_1 (GTS_20720, A0A4D4J7F3)
  a fatty acyl-[ACP] + malonyl-[ACP] + H(+) = a 3-oxoacyl-[ACP] + holo-[ACP] + CO2 [RHEA:22836]
  (9Z)-hexadecenoyl-[ACP] + malonyl-[ACP] + H(+) = 3-oxo-(11Z)-octadecenoyl-[ACP] + holo-[ACP] + CO2 [RHEA:55040]
Other members. Genes: GTS_26580 (A0A4D4J2Z3), acpP (GTS_20710, A0A4D4J6W5), GTS_33830 (A0A4D4J9S6)
